spermatogenic failure 10
Mus musculus, Rat Genome Database disease ontology annotations

A spermatogenic failure that is characterized by defects in the annulus or the ring-like structure located at the distal end of the flagellar midpiece the autosomal dominant inheritance of that has material basis in mutation in the SEPT12 gene on chromosome 16p13.

Identifier: DOID:0070178
Synonyms: spermatogenic failure with defective sperm annulus; SPGF10
Parent terms: is a autosomal dominant disease; is a spermatogenic failure
Evidence codes: ISO sequence orthology

Genes annotated directly (1):
- Septin12 (septin 12): ISO from OMIM; ISO from ClinVar PMID:25741868
